Organism: Oropetium thomaeum
Source: MapMan bin assignment (PLAZA 5.0)

Genes assigned to this bin (4):
Ot_Chr7_g26446, Ot_Chr7_g26897, Ot_Chr7_gn37672, Ot_Un66_gn41080

MapMan bin: Protein homeostasis > proteolysis > serine-type peptidase activities > S8-class protease (subtilisin) families > protease (SBT4)
Identifier: 19.4.2.1.4
Parent bin: Protein homeostasis > proteolysis > serine-type peptidase activities > S8-class protease (subtilisin) families
